Amino acid metabolism > glutamate group amino acid biosynthesis > glutamate-derived amino acids > arginine > argininosuccinate synthetase
Cucumis sativus, MapMan bin assignment (MapMan store resource 536)

Identifier: 4.1.1.2.3
Parent bin: Amino acid metabolism > glutamate group amino acid biosynthesis > glutamate-derived amino acids > arginine

Genes assigned to this bin (3):
- csav3_1g000670
- csav3_1g009560
- csav3_1g009540
